Ligand: LEAP2
Organism: Pan troglodytes

Receptors in cell-cell communication lists:
GHSR: listed by ConnectomeDB2025; inferred from the human pair; PMID 29233536